Protoheme biosynthesis in Hymenobacter daecheongensis DSM 21074

Class: Porphyrin-containing compound metabolism. Proteins placed by automatic annotation (unreviewed entries).

Sub-pathway: protoheme from protoporphyrin-IX
Step 1 of 1: protoporphyrin ferrochelatase (EC 4.98.1.1); coproporphyrin ferrochelatase (EC 4.99.1.9). Genes: hemH (SAMN02745146_0471, A0A1M6A2X3)
  heme b + 2 H(+) = protoporphyrin IX + Fe(2+) [RHEA:22584]
  Fe-coproporphyrin III + 2 H(+) = coproporphyrin III + Fe(2+) [RHEA:49572]

Not placed at a step:
Member: coproporphyrinogen III oxidase (coproporphyrin-forming) (EC 1.3.3.15). Genes: SAMN02745146_3600 (A0A1M6KXD0)
  coproporphyrinogen III + 3 O2 = coproporphyrin III + 3 H2O2 [RHEA:43436]
